A KEGG organism pathway
Organism: Lactobacillus ultunensis (Prokaryotes > Bacteria > Bacilli > Lactobacillus)
Derived from the reference map by orthology, which does not show that the pathway is active here.

Reactions:
Fumarate <=> (S)-Malate. (S)-Malate <=> Fumarate + H2O (R01082, EC 4.2.1.2). Catalysed by fumarate hydratase, class II: H4B44_06625.
Oxaloacetate => Phosphoenolpyruvate. ATP + Oxaloacetate <=> ADP + Phosphoenolpyruvate + CO2 (R00341, EC 4.1.1.49). Catalysed by phosphoenolpyruvate carboxykinase (ATP): H4B44_08945.

Name of this pathway: Citrate cycle (TCA cycle) - Lactobacillus ultunensis
KEGG pathway luu00020
Class: Metabolism > Carbohydrate metabolism

The citrate cycle (TCA cycle, Krebs cycle) is an important aerobic pathway for the final steps of the oxidation of carbohydrates and fatty acids. The cycle starts with acetyl-CoA, the activated form of acetate, derived from glycolysis and pyruvate oxidation for carbohydrates and from beta oxidation of fatty acids. The two-carbon acetyl group in acetyl-CoA is transferred to the four-carbon compound of oxaloacetate to form the six-carbon compound of citrate. In a series of reactions two carbons in citrate are oxidized to CO2 and the reaction pathway supplies NADH for use in the oxidative phosphorylation and other metabolic processes. The pathway also supplies important precursor metabolites including 2-oxoglutarate. At the end of the cycle the remaining four-carbon part is transformed back to oxaloacetate. According to the genome sequence data, many organisms seem to lack genes for the full cycle, but contain genes for specific segments.
